Amino acid metabolism > biosynthesis > shikimate family > tryptophan > anthranilate synthase heterodimer
Lactuca sativa, MapMan bin assignment (PLAZA 5.0)

Identifier: 4.1.5.3.1
Parent bin: Amino acid metabolism > biosynthesis > shikimate family > tryptophan
Child terms with annotated genes: Amino acid metabolism > biosynthesis > shikimate family > tryptophan > anthranilate synthase heterodimer > subunit alpha (2); Amino acid metabolism > biosynthesis > shikimate family > tryptophan > anthranilate synthase heterodimer > subunit beta (1)

Amino acid metabolism > biosynthesis > shikimate family > tryptophan > anthranilate synthase heterodimer > subunit alpha (2):
- Lsat_1_v5_gn_8_12480
- Lsat_1_v5_gn_9_19481

Amino acid metabolism > biosynthesis > shikimate family > tryptophan > anthranilate synthase heterodimer > subunit beta (1):
Lsat_1_v5_gn_8_34800
